# Tryptophan metabolism - Paraburkholderia dioscoreae
KEGG pathway pdio00380
Organism: Paraburkholderia dioscoreae (Prokaryotes > Bacteria > Betaproteobacteria > Paraburkholderia)
Derived from the reference map by orthology, which does not show that the pathway is active here.
Class: Metabolism > Amino acid metabolism

Tryptophan metabolism, tryptophan => kynurenine => 2-aminomuconate (module M00038, partly present)
1. L-Tryptophan => L-Formylkynurenine. L-Tryptophan + Oxygen <=> L-Formylkynurenine (R00678, EC 1.13.11.11). Catalysed by tryptophan 2,3-dioxygenase: kynA (PDMSB3_0612), kynA (PDMSB3_3634).
2. L-Formylkynurenine => L-Kynurenine. L-Formylkynurenine + H2O <=> Formate + L-Kynurenine (R01959, EC 3.5.1.9). Catalysed by arylformamidase: kynB (PDMSB3_3632).
3. L-Kynurenine => 3-Hydroxy-L-kynurenine. Reaction R01960. No gene is listed for this step.
4. 3-Hydroxy-L-kynurenine => 3-Hydroxyanthranilate. 3-Hydroxy-L-kynurenine + H2O <=> 3-Hydroxyanthranilate + L-Alanine (R02668, EC 3.7.1.3). Catalysed by kynureninase: kynU (PDMSB3_0611), kynU (PDMSB3_3633).
5. 3-Hydroxyanthranilate => 2-Amino-3-carboxymuconate semialdehyde. Reaction R02665. No gene is listed for this step.
6. 2-Amino-3-carboxymuconate semialdehyde => 2-Aminomuconate semialdehyde. 2-Amino-3-carboxymuconate semialdehyde <=> 2-Aminomuconate semialdehyde + CO2 (R04323, EC 4.1.1.45). Catalysed by aminocarboxymuconate-semialdehyde decarboxylase: PDMSB3_2386.1.
7. 2-Aminomuconate semialdehyde => 2-Aminomuconate. Reaction R03889. No gene is listed for this step.

Further reactions
  3-Hydroxyanthranilate => Cinnavalininate. 2 3-Hydroxyanthranilate + 4 Oxygen <=> Cinnavalininate + 2 Superoxide + 2 Hydrogen peroxide + 2 H+ (R02670, EC 1.11.1.21, 1.11.1.6). Catalysed by catalase: katA (PDMSB3_0556), PDMSB3_0922, srpA (PDMSB3_1421.1), katE (PDMSB3_1891.1); catalase-peroxidase: katG (PDMSB3_3594).
  Indolepyruvate => Indole-3-acetaldehyde. Indolepyruvate <=> Indole-3-acetaldehyde + CO2 (R01974, EC 4.1.1.74). Catalysed by indolepyruvate decarboxylase: PDMSB3_1977.1.
  Indole-3-acetaldehyde => Indole-3-acetate. Indole-3-acetaldehyde + NAD+ + H2O <=> Indole-3-acetate + NADH + H+ (R02678, EC 1.2.1.3). Catalysed by aldehyde dehydrogenase (NAD+): ald (PDMSB3_0340.1), dhaS (PDMSB3_0839.1), PDMSB3_0963.1, puuC (PDMSB3_0992), PDMSB3_1704.1, betB (PDMSB3_2125.1), ald (PDMSB3_2179.1), ald (PDMSB3_2411), PDMSB3_3018.1.
  (Indol-3-yl)acetamide => Indole-3-acetate. (Indol-3-yl)acetamide + H2O <=> Indole-3-acetate + Ammonia (R03096, EC 3.5.1.4, 3.5.1.-). Catalysed by amidase: PDMSB3_0192, PDMSB3_0550.1, PDMSB3_1745.1, PDMSB3_2051.1, PDMSB3_2241; indoleacetamide hydrolase: mdlY (PDMSB3_2103.1).
  3-Indoleacetonitrile => Indole-3-acetate. 3-Indoleacetonitrile + 2 H2O <=> Indole-3-acetate + Ammonia (R03093, EC 3.5.5.1). Catalysed by nitrilase: nitA (PDMSB3_0609), PDMSB3_3027.
  L-Formylkynurenine => Formylanthranilate. L-Formylkynurenine + H2O <=> Formylanthranilate + L-Alanine (R03936, EC 3.7.1.3). Catalysed by kynureninase: kynU.
  Formylanthranilate => Anthranilate. Formylanthranilate + H2O <=> Formate + Anthranilate (R00988, EC 3.5.1.9). Catalysed by arylformamidase: kynB.
  L-Kynurenine => Anthranilate. L-Kynurenine + H2O <=> Anthranilate + L-Alanine (R00987, EC 3.7.1.3). Catalysed by kynureninase: kynU.
  2-Oxoadipate => Glutaryl-CoA. 2-Oxoadipate + CoA + NAD+ <=> Glutaryl-CoA + CO2 + NADH + H+ (R01933, EC 1.2.1.-). Catalysed by dihydrolipoyl dehydrogenase: odhL (PDMSB3_1705), lpd (PDMSB3_2810.1), PDMSB3_2876; 2-oxoglutarate dehydrogenase E2 component (dihydrolipoamide succinyltransferase): sucB (PDMSB3_1704).
  Glutaryl-CoA => Crotonoyl-CoA. Glutaryl-CoA + Electron-transferring flavoprotein <=> Crotonoyl-CoA + Reduced electron-transferring flavoprotein + CO2 (R02488, EC 1.3.8.6). Catalysed by glutaryl-CoA dehydrogenase: gcdH (PDMSB3_0637).
  Crotonoyl-CoA => (S)-3-Hydroxybutanoyl-CoA. (S)-3-Hydroxybutanoyl-CoA <=> Crotonoyl-CoA + H2O (R03026, EC 4.2.1.17). Catalysed by enoyl-CoA hydratase: fadB (PDMSB3_2550), paaF (PDMSB3_3912).
  Acetoacetyl-CoA => Acetyl-CoA. 2 Acetyl-CoA <=> CoA + Acetoacetyl-CoA (R00238, EC 2.3.1.9). Catalysed by acetyl-CoA C-acetyltransferase: thlA (PDMSB3_0283), bktB (PDMSB3_1066), PDMSB3_1737, PDMSB3_1751, yqeF (PDMSB3_1954), atoB (PDMSB3_1960), thlA (PDMSB3_2650.1), bktB (PDMSB3_3067.1).
  5-Hydroxy-N-formylkynurenine => 5-Hydroxykynurenine. 5-Hydroxy-N-formylkynurenine + H2O <=> 5-Hydroxykynurenine + Formate (R04911, EC 3.5.1.9). Catalysed by arylformamidase: kynB.
  5-Hydroxyindoleacetaldehyde => 5-Hydroxyindoleacetate. 5-Hydroxyindoleacetaldehyde + NAD+ + H2O <=> 5-Hydroxyindoleacetate + H+ + NADH (R04903, EC 1.2.1.3). Catalysed by aldehyde dehydrogenase (NAD+): ald, dhaS, PDMSB3_0963.1, puuC, PDMSB3_1704.1, betB, PDMSB3_3018.1.
